AGORA2 Kocuria rhizophila P7 4, a genome-scale metabolic model of Kocuria rhizophila P7 4: subsystems with one or two reactions
Reactions are grouped by the subsystem they have in other AGORA2 strains.

- (Hydroxymethylphenyl)succinyl-CoA + Nicotinamide adenine dinucleotide <=> Benzoylsuccinyl-CoA + proton + Nicotinamide adenine dinucleotide - reduced in the cytoplasm. (3S)-3-Hydroxyacyl-CoA:NAD+ oxidoreductase, encoded by GGK_RS0104725 or GGK_RS0108765 or GGK_RS0109700 or GGK_RS0111640 or WP_050899529.1 or WP_019309857.1.
Subsystem: Toluene degradation

- 3-hydroxypropanoyl-CoA(4-) <=> Water + acryloyl-CoA(4-) in the cytoplasm. 3-Hydroxypropionyl-CoA hydro-lyase, encoded by GGK_RS0108775 or GGK_RS0111645 or OG312_RS06855 or GGK_RS0109700 or WP_047979442.1.
Subsystem: Carbon fixation pathways in prokaryotes

- 4-nitrophenyl phosphate(2-) + Water => proton + hydrogenphosphate + 4-Hydroxynitrobenzene, p-Nitrophenol in the cytoplasm. 4-Nitrophenyl phosphate phosphohydrolase (EC 3.1.3.1, 3.1.3.2, 3.1.3.41), encoded by WP_029603339.1 or GGK_RS0104360.
- Benzamide + Water => benzoate + Ammonium in the cytoplasm. Acylamide aminohydrolase (EC 3.5.1.4), encoded by GGK_RS0110120.
Subsystem: Aminobenzoate degradation

- Apigenin 7-O-beta-D-glucoside + UDP-apiose <=> Apigenin 7-O-[beta-D-apiosyl-(1->2)-beta-D-glucoside] + proton + UDP in the cytoplasm. UDP-apiose:apigenin 7-O-beta-D-glucoside 2-O-beta-D-apiofuranosyltransferase, encoded by GGK_RS0105225.
Subsystem: Plant polysaccharide degradation

- Acetyl-CoA + Tropine <=> 3-Acetyltropine + Coenzyme A in the cytoplasm. acetyl-CoA:tropine O-acetyltransferase, encoded by WP_019309683.1.
- Acyl coenzyme A + Tropine <=> Coenzyme A + proton + Tropine ester in the cytoplasm. acyl-CoA:tropine O-acyltransferase, encoded by WP_019309683.1.
Subsystem: Tropane, piperidine and pyridine alkaloid biosynthesis

- cis-beta-D-Glucosyl-2-hydroxycinnamate + Water => cis-2-coumarate + D-glucose + proton in the cytoplasm. Beta-D-Glucosyl-2-Coumarinate Glucohydrolase (EC 3.2.1.21), encoded by GGK_RS0111180.
Subsystem: Stilbene, coumarine and lignin synthesis

- Biuret + Water <=> Allophanate + Ammonium in the cytoplasm. biuret amidohydrolase, encoded by GGK_RS12600 or WP_019309063.1 or def or GGK_RS0109460.
- Biuret + Water + proton <=> Carbon dioxide + Ammonium + Urea in the cytoplasm. Biuret amidohydrolase, encoded by GGK_RS12600 or def or WP_019309063.1 or GGK_RS0109460.
Subsystem: Atrazine degradation

- 4-Chlorocatechol + O2 <=> 5-Chloro-2-hydroxymuconic semialdehyde + proton in the cytoplasm. catechol:oxygen 2,3-oxidoreductase (ring-opening), encoded by GGK_RS0111830.
- Catechol + O2 <=> 2-Hydroxymuconate semialdehyde in the cytoplasm. Catechol:oxygen 2,3-oxidoreductase(decyclizing), encoded by GGK_RS0111830.
Subsystem: Benzoate degradation

- (3S)-Citryl-CoA <=> Acetyl-CoA + proton + Oxaloacetate in the cytoplasm. (3S)-citryl-CoA oxaloacetate-lyase (acetyl-CoA-forming), encoded by GGK_RS0105675.
Subsystem: C5-branched dibasic acid metabolism

- 4 proton [cytoplasm] + 0.5 O2 [cytoplasm] + Ubiquinol-8 [cytoplasm] => Water [cytoplasm] + 4 proton [extracellular] + Ubiquinone-8 [cytoplasm]. Cytochrome Cbb3 oxidase (Ubiquinol) (EC 1.10.3.10), encoded by 1029824.3.310_7.peg or 1029824.3.314_8.peg or 1029824.3.315_6.peg or 1029824.3.316_5.peg.
- Water + Diphosphate => proton + 2 hydrogenphosphate in the cytoplasm. Inorganic Diphosphatase (EC 3.6.1.1), encoded by OG312_RS03770 or GGK_RS0108630.
Subsystem: Oxidative phosphorylation

- Cyanoglucoside + Water <=> Cyanohydrin + D-glucose in the cytoplasm. Cyanoglycoside glucohydrolase, encoded by GGK_RS0111180.
- (Z)-Phenylacetaldehyde oxime <=> Benzyl cyanide + Water in the cytoplasm. (Z)-phenylacetaldehyde-oxime hydro-lyase, encoded by GGK_RS0103580.
Subsystem: Cyanoamino acid metabolism

- 7alpha,12alpha-Dihydroxy-3-oxochol-4-enoate <=> Water + 12alpha-Hydroxy-3-oxochola-4,6-dienoate in the cytoplasm. 7alpha,12alpha-dihydroxy-3-oxochol-4-enoate hydro-lyase, encoded by eno.
- 3alpha,7alpha,12alpha,24-Tetrahydroxy-5beta-cholestanoyl-CoA + Nicotinamide adenine dinucleotide <=> 3alpha,7alpha,12alpha-trihydroxy-24-oxo-5beta-cholestan-26-oyl-CoA(4-) + proton + Nicotinamide adenine dinucleotide - reduced in the cytoplasm. rxn03289, encoded by GGK_RS0111640 or WP_050899529.1 or WP_019309857.1 or GGK_RS0108765 or GGK_RS0104725 or GGK_RS0109700.
Subsystem: Bile acid metabolism

- 2,3-Dimethylmalate <=> Propionate + Pyruvate in the cytoplasm. 2,3-Dimethylmalate pyruvate-lyase, encoded by OG312_RS08485.
Subsystem: Nicotine degradation

- L-Glutamyl-tRNA(Glu) + proton + Nicotinamide adenine dinucleotide phosphate - reduced => L-Glutamate 1-semialdehyde + Nicotinamide adenine dinucleotide phosphate + tRNA (Glu) in the cytoplasm. glutamyl-tRNA reductase (EC 1.2.1.70), encoded by GGK_RS0102790 or WP_019309457.1.
- ATP + L-glutamate + tRNA (Glu) => AMP + L-Glutamyl-tRNA(Glu) + Diphosphate in the cytoplasm. Glutamyl-tRNA synthetase (EC 6.1.1.17), encoded by GGK_RS0100065.
Subsystem: tRNA Charging

- Water + Nicotinamide adenine dinucleotide + trans-Citral <=> Geranic acid + 2 proton + Nicotinamide adenine dinucleotide - reduced in the cytoplasm. geranial:NAD+ oxidoreductase, encoded by GGK_RS0104025 or WP_050899432.1.
- 3-Hydroxy-5-methylhex-4-enoyl-CoA + Nicotinamide adenine dinucleotide <=> 5-Methyl-3-oxo-4-hexenoyl-CoA + proton + Nicotinamide adenine dinucleotide - reduced in the cytoplasm. 3-hydroxy-5-methylhex-4-enoyl-CoA:NAD+ oxidoreductase, encoded by WP_019309857.1 or WP_050899529.1 or GGK_RS0111640 or GGK_RS0109700 or GGK_RS0108765 or GGK_RS0104725.
Subsystem: Geraniol degradation

- GTP + Water => 7,8-dihydroneopterin 3-triphosphate(4-) + Formate + proton in the cytoplasm. GTP Cyclohydrolase I (EC 3.5.4.16), encoded by 1029824.3.1703_1.peg.
Subsystem: Tetrahydrobiopterin metabolism

- Protein serine <=> [Protein]-D-serine in the cytoplasm. [Protein]-L-serine epimerase, encoded by WP_019309333.1 or GGK_RS0102150.
- ATP + Protein histidine => ADP + proton + Protein N-pros-phosphohistidine in the cytoplasm. ATP:protein-L-histidine N(pi)-phosphotransferase, encoded by WP_019309771.1 or GGK_RS0104510.
Subsystem: Histone phosphorylation

- cis-2-Methyl-5-isopropylhexa-2,5-dienal + Water + Nicotinamide adenine dinucleotide <=> cis-2-Methyl-5-isopropylhexa-2,5-dienoic acid + 2 proton + Nicotinamide adenine dinucleotide - reduced in the cytoplasm. cis-2-Methyl-5-isopropylhexa-2,5-dienal dehydrogenase, encoded by GGK_RS0104025 or WP_050899432.1.
- Water + Nicotinamide adenine dinucleotide + trans-2-Methyl-5-isopropylhexa-2,5-dienal <=> 2 proton + Nicotinamide adenine dinucleotide - reduced + trans-2-Methyl-5-isopropylhexa-2,5-dienoic acid in the cytoplasm. trans-2-Methyl-5-isopropylhexa-2,5-dienal dehydrogenase, encoded by GGK_RS0104025 or WP_050899432.1.
Subsystem: Limonene and pinene degradation

- Water + N-Methyl-2-oxoglutaramate <=> 2-Oxoglutarate + methylammonium in the cytoplasm. N-Methyl-2-oxoglutaramate methylamidohydrolase, encoded by GGK_RS0108715 or WP_019309337.1 or WP_019310574.1.
Subsystem: Primary amine metabolism

- Nicotinamide adenine dinucleotide - reduced + 2 Nitric oxide + 2 O2 => proton + Nicotinamide adenine dinucleotide + 2 Nitrate in the cytoplasm. nitric oxide dioxygenase (EC 1.14.12.17), encoded by 1029824.3.1062_87.peg.
- Nicotinamide adenine dinucleotide phosphate - reduced + 2 Nitric oxide + 2 O2 => proton + Nicotinamide adenine dinucleotide phosphate + 2 Nitrate in the cytoplasm. nitric oxide dioxygenase (EC 1.14.12.17), encoded by 1029824.3.1062_87.peg.
Subsystem: Nitrogen metabolism

- Ornithine <=> D-ornithinium(1+) in the cytoplasm. Ornithine racemase, encoded by GGK_RS0109700.
Subsystem: D-Arginine and D-ornithine metabolism

- ATP + Lipoate <=> lipoyl-AMP(1-) + Diphosphate in the cytoplasm. RE1944 (EC 2.3.1.65), encoded by GGK_RS0109150 or GGK_RS0101480.
Subsystem: Lipoate metabolism

- Water + Sedoheptulose 1,7-bisphosphate => hydrogenphosphate + Sedoheptulose 7-phosphate in the cytoplasm. Sedoheptulose 1,7-bisphosphate 1-phosphohydrolase, encoded by WP_019309390.1.
Subsystem: Carbon fixation in photosynthetic organisms

- S-Adenosyl-L-methionine + Phospholipid olefinic fatty acid <=> S-Adenosyl-L-homocysteine + proton + Phospholipid methylene fatty acid in the cytoplasm. S-Adenosyl-L-methionine:unsaturated-phospholipid methyltransferase, encoded by GGK_RS0109325.
Subsystem: Isoquinoline alkaloid biosynthesis

- 2 Ferricytochrome c-553 + Water + Taurine <=> 2 Ferrocytochrome c-553 + 2 proton + Ammonium + Sulfoacetaldehyde in the cytoplasm. Taurine:ferricytochrome-c oxidoreductase (deaminating), encoded by WP_019309717.1.
- L-arginine + Taurine <=> Ornithine + Taurocyamine in the cytoplasm. L-arginine:taurine amidinotransferase, encoded by GGK_RS0101315 or WP_019309170.1.
Subsystem: Taurine and hypotaurine metabolism

- N-[(R)-pantothenoyl]-L-cysteinate + ATP <=> N-((R)-4-Phosphopantothenoyl)-L-cysteine + ADP + proton in the cytoplasm. ATP:Pantothenate 4-Phosphotransferase (EC 2.7.1.33), encoded by GGK_RS0103640.
Subsystem: CoA catabolism

- Nicotinamide adenine dinucleotide + 5beta-cholestane-3alpha,7alpha,26-triol <=> proton + Nicotinamide adenine dinucleotide - reduced + 3alpha,7alpha-dihydroxy-5beta-cholestan-26-al in the cytoplasm. Alcohol Dehydrogenase Bile Acid Biosynthesis, encoded by GGK_RS0108885 or WP_019309812.1 or GGK_RS0105100 or WP_019309188.1.
Subsystem: Bile acid synthesis